Photosynthesis > photophosphorylation > chlororespiration > NADH dehydrogenase-like (NDH) complex > assembly and maintenance > assembly factor (NDF5)
Cucumis sativus, MapMan bin assignment (MapMan store resource 536)

Identifier: 1.1.8.1.6.7
Parent bin: Photosynthesis > photophosphorylation > chlororespiration > NADH dehydrogenase-like (NDH) complex > assembly and maintenance

Genes assigned to this bin (1):
- csav3_4g013300
